# Acinetobacter ursingii FDAARGOS_1095

Carbohydrate-active enzymes of this genome, by CAZy family (locus or protein name [GenBank protein]).
Taxonomy ID: 108980
Lineage: cellular organisms; Bacteria; Pseudomonadati; Pseudomonadota; Gammaproteobacteria; Moraxellales; Moraxellaceae; Acinetobacter
Glycoside Hydrolases (GH) in 15 proteins; GlycosylTransferases (GT) in 24 proteins; Carbohydrate Esterases (CE) in 4 proteins; Carbohydrate-Binding Modules (CBM) in 5 proteins

GH3
  I6I52_13725 (NagZ) [QQT65702.1]
GH23
  I6I52_08830 [QQT64827.1]
  I6I52_14370 [QQT65821.1]
  I6I52_06175 [QQT67215.1]
  I6I52_06190 [QQT67218.1]
GH23+CBM50+CBM50+CBM50+CBM50+CBM50+CBM50+CBM50+CBM50
  I6I52_11800 [QQT65368.1]
GH25
  I6I52_15635 [QQT67674.1]
GH103
  I6I52_10960 (MltB) [QQT65220.1]
  I6I52_01235 [QQT66335.1]
GH108
  I6I52_06655 [QQT67305.1]
GH137
  I6I52_06640 [QQT67303.1]
GHnc
  I6I52_10965 [QQT65221.1]
  I6I52_06740 (MltG) [QQT67322.1]
GT2
  I6I52_16895 [QQT67790.1]
  I6I52_05755 (PgaC) [QQT67140.1]
  I6I52_05650 [QQT67120.1]
  I6I52_01635 [QQT66404.1]
  I6I52_13625 [QQT65683.1]
  I6I52_04875 (PgaC) [QQT66979.1]
GT4
  I6I52_13170 [QQT65602.1]
  I6I52_03210 [QQT66683.1]
  I6I52_13715 [QQT65700.1]
  I6I52_01675 [QQT66407.1]
  I6I52_13160 [QQT65600.1]
  I6I52_01680 [QQT66408.1]
GT8
  I6I52_13145 [QQT65597.1]
GT19
  I6I52_07780 (LpxB) [QQT67507.1]
GT20
  I6I52_16905 [QQT67792.1]
  I6I52_04390 [QQT66887.1]
GT28
  I6I52_00470 (MurG) [QQT66193.1]
GT30
  I6I52_00340 [QQT66168.1]
GT51
  I6I52_05940 (MtgA) [QQT67173.1]
  I6I52_02395 (PonA) [QQT66534.1]
  I6I52_06955 (MrcB) [QQT67360.1]
GT119
  I6I52_10955 (RodA) [QQT65219.1]
  I6I52_15420 (FtsW) [QQT66010.1]
GT121
  I6I52_02485 [QQT66551.1]
CE4
  I6I52_00545 (PuuE) [QQT66207.1]
CE4+GH153
  I6I52_05750 (PgaB) [QQT67139.1]
CE4+GHnc
  I6I52_04870 (PgaB) [QQT66978.1]
CE11
  I6I52_00440 [QQT66187.1]
CBM50
  I6I52_10395 [QQT65123.1]
  I6I52_15725 [QQT66062.1]
  I6I52_04070 (LysM) [QQT66829.1]
  I6I52_15915 [QQT66100.1]